# Coenzyme metabolism > NAD/NADP biosynthesis > de-novo pathway > aspartate oxidase

Organism: Ananas comosus
Source: MapMan bin assignment (PLAZA 5.0)

Genes assigned to this bin (1):
- LOC109728030 (L-aspartate oxidase, chloroplastic)

Identifier: 7.9.1.1
Parent bin: Coenzyme metabolism > NAD/NADP biosynthesis > de-novo pathway
